Pathway: Vitamin B6 metabolism - Metallosphaera tengchongensis
KEGG pathway mten00750
Organism: Metallosphaera tengchongensis (Prokaryotes > Archaea > Thermoproteota > Metallosphaera)
The steps and any description are KEGG's general ones. This genome's genes are matched to them by orthology.
Class: Metabolism > Metabolism of cofactors and vitamins

## Reactions
- D-Ribose 5-phosphate + D-Glyceraldehyde 3-phosphate + L-Glutamine => Pyridoxal phosphate. D-Ribose 5-phosphate + D-Glyceraldehyde 3-phosphate + L-Glutamine <=> Pyridoxal phosphate + L-Glutamate + 3 H2O + Orthophosphate (R10089, EC 4.3.3.6). Catalysed by pyridoxal 5'-phosphate synthase pdxS subunit: pdxS (GWK48_03115); pyridoxal 5'-phosphate synthase pdxT subunit: pdxT (GWK48_03120).
- O-Phospho-4-hydroxy-L-threonine => 4-Hydroxy-L-threonine. O-Phospho-4-hydroxy-L-threonine + H2O <=> 4-Hydroxy-L-threonine + Orthophosphate (R05086, EC 4.2.3.1). Catalysed by threonine synthase: GWK48_02100, GWK48_03390.

## Modules complete in this genome
- Pyridoxal phosphate biosynthesis, R5P + glyceraldehyde-3P + glutamine => pyridoxal-P (M00916)
